MapMan bin: Cell wall organisation > hemicellulose > xylan > modification and degradation > xylan O-acetyltransferase (XOAT)
Species: Acer truncatum
Database: MapMan bin assignment (PLAZA 5.0)
Identifier: 21.2.2.2.2
Parent bin: Cell wall organisation > hemicellulose > xylan > modification and degradation

Genes assigned to this bin (9):
- Atru.chr8.2325
- Atru.chr8.2266
- Atru.chr5.1720
- Atru.chr12.105
- Atru.chr12.60
- Atru.chr12.62
- Atru.chr12.66
- Atru.chr2.2243
- Atru.chr12.65
